Path2Models BMID000000142606: Isoquinoline alkaloid biosynthesis
Organism: Candidatus Nitrosopumilus sp. AR2
2 reactions and 3 genes.
The model assigns no subsystems; reactions are grouped by the KEGG pathway of their KEGG reaction, so a group may be only a fragment of its pathway. Arrows are two-way because the pipeline did not curate directions.

1. L-tyrosine:2-oxoglutarate aminotransferase (MNXR32524_i), EC 2.6.1.1, 2.6.1.5, 2.6.1.57, 2.6.1.9
   2-oxoglutarate + L-tyrosine zwitterion <=> 3-(4-hydroxyphenyl)pyruvate + L-glutamate  (intracellular)
   Genes: NSED_RS02825 [NSED_02765] or NSED_RS04885 [NSED_04830] or hisC [NSED_00720]
   KEGG R00734

2. L-Tyrosine:oxygen oxidoreductase (deaminating) (MNXR14134_i), EC 1.4.3.2
   H(+) + H2O + dioxygen + L-tyrosine zwitterion <=> H(+) + NH4(+) + 3-(4-hydroxyphenyl)pyruvate + hydrogen peroxide  (intracellular)
   Genes: hisC [NSED_00720] or NSED_RS02825 [NSED_02765] or NSED_RS04885 [NSED_04830]
   KEGG R00729

Genes: NSED_RS02825, NSED_RS04885, hisC